Fatty acid biosynthesis - Pseudomonas allii To-1
KEGG pathway pdal00061
Organism: Pseudomonas allii To-1 (Prokaryotes > Bacteria > other Gammaproteobacteria > Pseudomonadales)
Derived from the reference map by orthology, which does not show that the pathway is active here.
Only part of this genome's gene assignments is listed here.
Class: Metabolism > Lipid metabolism

Reactions
Acetyl-[acyl-carrier protein] + Malonyl-[acyl-carrier protein] => Acetoacetyl-[acp]. Acetyl-[acyl-carrier protein] + Malonyl-[acyl-carrier protein] <=> Acetoacetyl-[acp] + CO2 + Acyl-carrier protein (R04355, EC 2.3.1.179). Catalysed by 3-oxoacyl-[acyl-carrier-protein] synthase II: PALTO1_04060, fabF_1 (PALTO1_29180), fabF_2 (PALTO1_45410).
(3R)-3-Hydroxybutanoyl-[acyl-carrier protein] <=> But-2-enoyl-[acyl-carrier protein]. (3R)-3-Hydroxybutanoyl-[acyl-carrier protein] <=> But-2-enoyl-[acyl-carrier protein] + H2O (R04428, EC 4.2.1.59). Catalysed by 3-hydroxyacyl-[acyl-carrier protein] dehydratase / trans-2-decenoyl-[acyl-carrier protein] isomerase: fabA (PALTO1_17980).
Butyryl-[acp] + Malonyl-[acyl-carrier protein] => 3-Oxohexanoyl-[acp]. Butyryl-[acp] + Malonyl-[acyl-carrier protein] <=> 3-Oxohexanoyl-[acp] + CO2 + Acyl-carrier protein (R04952, EC 2.3.1.179). Catalysed by 3-oxoacyl-[acyl-carrier-protein] synthase II: PALTO1_04060, fabF_1, fabF_2.
(3R)-3-Hydroxyhexanoyl-[acyl-carrier protein] <=> trans-Hex-2-enoyl-[acp]. (3R)-3-Hydroxyhexanoyl-[acyl-carrier protein] <=> trans-Hex-2-enoyl-[acp] + H2O (R04954, EC 4.2.1.59). Catalysed by 3-hydroxyacyl-[acyl-carrier protein] dehydratase / trans-2-decenoyl-[acyl-carrier protein] isomerase: fabA.
Hexanoyl-[acp] + Malonyl-[acyl-carrier protein] => 3-Oxooctanoyl-[acp]. Hexanoyl-[acp] + Malonyl-[acyl-carrier protein] <=> 3-Oxooctanoyl-[acp] + CO2 + Acyl-carrier protein (R04957, EC 2.3.1.179). Catalysed by 3-oxoacyl-[acyl-carrier-protein] synthase II: PALTO1_04060, fabF_1, fabF_2.
(3R)-3-Hydroxyoctanoyl-[acyl-carrier protein] <=> trans-Oct-2-enoyl-[acp]. (3R)-3-Hydroxyoctanoyl-[acyl-carrier protein] <=> trans-Oct-2-enoyl-[acp] + H2O (R04537, EC 4.2.1.59). Catalysed by 3-hydroxyacyl-[acyl-carrier protein] dehydratase / trans-2-decenoyl-[acyl-carrier protein] isomerase: fabA.
Octanoyl-[acp] + Malonyl-[acyl-carrier protein] => 3-Oxodecanoyl-[acp]. Octanoyl-[acp] + Malonyl-[acyl-carrier protein] <=> 3-Oxodecanoyl-[acp] + CO2 + Acyl-carrier protein (R04960, EC 2.3.1.179). Catalysed by 3-oxoacyl-[acyl-carrier-protein] synthase II: PALTO1_04060, fabF_1, fabF_2.
(3R)-3-Hydroxydecanoyl-[acyl-carrier protein] <=> trans-Dec-2-enoyl-[acp]. (3R)-3-Hydroxydecanoyl-[acyl-carrier protein] <=> trans-Dec-2-enoyl-[acp] + H2O (R04535, EC 4.2.1.59). Catalysed by 3-hydroxyacyl-[acyl-carrier protein] dehydratase / trans-2-decenoyl-[acyl-carrier protein] isomerase: fabA.
Decanoyl-[acp] + Malonyl-[acyl-carrier protein] => 3-Oxododecanoyl-[acp]. Decanoyl-[acp] + Malonyl-[acyl-carrier protein] <=> 3-Oxododecanoyl-[acp] + CO2 + Acyl-carrier protein (R04963, EC 2.3.1.179). Catalysed by 3-oxoacyl-[acyl-carrier-protein] synthase II: PALTO1_04060, fabF_1, fabF_2.
(3R)-3-Hydroxydodecanoyl-[acyl-carrier protein] <=> trans-Dodec-2-enoyl-[acp]. (3R)-3-Hydroxydodecanoyl-[acyl-carrier protein] <=> trans-Dodec-2-enoyl-[acp] + H2O (R04965, EC 4.2.1.59). Catalysed by 3-hydroxyacyl-[acyl-carrier protein] dehydratase / trans-2-decenoyl-[acyl-carrier protein] isomerase: fabA.
Dodecanoyl-[acyl-carrier protein] + Malonyl-[acyl-carrier protein] => 3-Oxotetradecanoyl-[acp]. Dodecanoyl-[acyl-carrier protein] + Malonyl-[acyl-carrier protein] <=> 3-Oxotetradecanoyl-[acp] + CO2 + Acyl-carrier protein (R04726, EC 2.3.1.179). Catalysed by 3-oxoacyl-[acyl-carrier-protein] synthase II: PALTO1_04060, fabF_1, fabF_2.
(3R)-3-Hydroxytetradecanoyl-[acyl-carrier protein] <=> trans-Tetradec-2-enoyl-[acp]. (3R)-3-Hydroxytetradecanoyl-[acyl-carrier protein] <=> trans-Tetradec-2-enoyl-[acp] + H2O (R04568, EC 4.2.1.59). Catalysed by 3-hydroxyacyl-[acyl-carrier protein] dehydratase / trans-2-decenoyl-[acyl-carrier protein] isomerase: fabA.
Tetradecanoyl-[acp] + Malonyl-[acyl-carrier protein] => 3-Oxohexadecanoyl-[acp]. Tetradecanoyl-[acp] + Malonyl-[acyl-carrier protein] <=> 3-Oxohexadecanoyl-[acp] + CO2 + Acyl-carrier protein (R04968, EC 2.3.1.179). Catalysed by 3-oxoacyl-[acyl-carrier-protein] synthase II: PALTO1_04060, fabF_1, fabF_2.
(3R)-3-Hydroxypalmitoyl-[acyl-carrier protein] <=> trans-Hexadec-2-enoyl-[acp]. (3R)-3-Hydroxypalmitoyl-[acyl-carrier protein] <=> trans-Hexadec-2-enoyl-[acp] + H2O (R04544, EC 4.2.1.59). Catalysed by 3-hydroxyacyl-[acyl-carrier protein] dehydratase / trans-2-decenoyl-[acyl-carrier protein] isomerase: fabA.
Acyl-[acyl-carrier protein] + Malonyl-[acyl-carrier protein] => 3-Oxoacyl-[acyl-carrier protein]. Acyl-[acyl-carrier protein] + Malonyl-[acyl-carrier protein] <=> 3-Oxoacyl-[acyl-carrier protein] + CO2 + Acyl-carrier protein (R02768, EC 2.3.1.179). Catalysed by 3-oxoacyl-[acyl-carrier-protein] synthase II: PALTO1_04060, fabF_1, fabF_2.
(3R)-3-Hydroxyacyl-[acyl-carrier protein] <=> trans-2,3-Dehydroacyl-[acyl-carrier protein]. (3R)-3-Hydroxyacyl-[acyl-carrier protein] <=> trans-2,3-Dehydroacyl-[acyl-carrier protein] + H2O (R10208, EC 4.2.1.59). Catalysed by 3-hydroxyacyl-[acyl-carrier protein] dehydratase / trans-2-decenoyl-[acyl-carrier protein] isomerase: fabA.
Hexadecanoyl-[acp] + Malonyl-[acyl-carrier protein] => 3-Oxostearoyl-[acp]. Hexadecanoyl-[acp] + Malonyl-[acyl-carrier protein] <=> 3-Oxostearoyl-[acp] + Acyl-carrier protein + CO2 (R07762, EC 2.3.1.179). Catalysed by 3-oxoacyl-[acyl-carrier-protein] synthase II: PALTO1_04060, fabF_1, fabF_2.
trans-Dec-2-enoyl-[acp] <=> cis-Dec-3-enoyl-[acp] (R07639, EC 5.3.3.14). Catalysed by 3-hydroxyacyl-[acyl-carrier protein] dehydratase / trans-2-decenoyl-[acyl-carrier protein] isomerase: fabA.
